One subsystem of EMBL GEMs Streptosporangium roseum DSM 43021, a genome-scale metabolic model of Streptosporangium roseum DSM 43021: 6 reactions and 5 genes.
The model file names no subsystems; reactions are grouped by the subsystem or pathway that their identifiers have in BiGG, VMH, KEGG or MetaCyc, so a group may be only a fragment of its pathway.

reaction | equation | compartment | EC | gene rule | PMID
3  nucleotidase  3  AMP | H2O + 3'-AMP -> Adenosine + Phosphate | cytosol | 3.1.3.6 | WP_012894011.1 | -
3  nucleotidase  3  UMP | H2O + 3'-UMP -> Phosphate + Uridine | cytosol | 3.1.3.6 | WP_012894011.1 | -
3  nucleotidase  3  cMP | H2O + 3'-cmp -> Cytidine + Phosphate | cytosol | 3.1.3.6 | WP_012894011.1 | -
3  nucleotidase  guanosine 3  phosphate | H2O + 3'-GMP -> Guanosine + Phosphate | cytosol | 3.1.3.6 | WP_012894011.1 | -
Deoxycytidine kinase | ATP + Deoxycytidine -> ADP + DCMP + H+ | cytosol | 2.7.1.145, 2.7.1.213, 2.7.1.74 | - | -
Uricase | 2 H2O + O2 + Urate -> Allantoin + CO2 + Hydrogen peroxide | cytosol | 1.7.3.3 | WP_012889475.1 or (WP_012889474.1 and WP_012889475.1 and WP_012891411.1 and WP_012892046.1) | -

Subsystem: Nucleotides and nucleic acids